A KEGG organism pathway
Organism: Battus philenor (pipe-vine swallowtail) (Eukaryotes > Animals > Insects > Lepidoptera)
The steps and any description are KEGG's general ones. This genome's genes are matched to them by orthology.

Reactions
- Phenylpyruvate <=> L-Phenylalanine. L-Phenylalanine + 2-Oxoglutarate <=> Phenylpyruvate + L-Glutamate (R00694, EC 2.6.1.1, 2.6.1.5). Catalysed by tyrosine aminotransferase: Tat (137922319); aspartate aminotransferase, cytoplasmic: 137929817, Got1 (137929818); aspartate aminotransferase, mitochondrial: Got2 (137921909).
- Phenylpyruvate => 2-Hydroxyphenylacetate. Phenylpyruvate + Oxygen <=> 2-Hydroxyphenylacetate + CO2 (R01372, EC 1.13.11.27). Catalysed by 4-hydroxyphenylpyruvate dioxygenase: 137933225, 137933449.
- Phenylpyruvate <=> 2-Hydroxy-3-phenylpropenoate (R01378, EC 5.3.2.1). Catalysed by phenylpyruvate tautomerase: Mif (137924194), 137933713.
- L-Phenylalanine => Phenethylamine. L-Phenylalanine <=> Phenethylamine + CO2 (R00699, EC 4.1.1.28). Catalysed by aromatic-L-amino-acid/L-tryptophan decarboxylase: 137922049, amd (137922503).
- Phenethylamine <=> Phenylacetaldehyde. Phenethylamine + Oxygen + H2O <=> Phenylacetaldehyde + Ammonia + Hydrogen peroxide (R02613, EC 1.4.3.4). Catalysed by monoamine oxidase: shps (137926755).
- L-Phenylalanine => L-Tyrosine. Tetrahydrobiopterin + L-Phenylalanine + Oxygen <=> Dihydrobiopterin + L-Tyrosine + H2O (R01795, EC 1.14.16.1). Catalysed by phenylalanine-4-hydroxylase: Hn (137921719).

This pathway is Phenylalanine metabolism - Battus philenor (pipe-vine swallowtail).
KEGG pathway bphi00360
Class: Metabolism > Amino acid metabolism
